MapMan bin: Protein biosynthesis > organelle machinery > plastidial ribosome > plastidial ribosome-associated proteins
Species: Ceratophyllum demersum
Database: MapMan bin assignment (PLAZA 5.0)
Identifier: 17.7.2.3
Parent bin: Protein biosynthesis > organelle machinery > plastidial ribosome
Child terms with annotated genes: Protein biosynthesis > organelle machinery > plastidial ribosome > plastidial ribosome-associated proteins > hibernation-promoting factor (PSRP1) (2); Protein biosynthesis > organelle machinery > plastidial ribosome > plastidial ribosome-associated proteins > ribosome biogenesis factor (PAC) (1); Protein biosynthesis > organelle machinery > plastidial ribosome > plastidial ribosome-associated proteins > ribosome biogenesis factor (CRASS) (2); Protein biosynthesis > organelle machinery > plastidial ribosome > plastidial ribosome-associated proteins > ribosome biogenesis factor (RsgA) (1); Protein biosynthesis > organelle machinery > plastidial ribosome > plastidial ribosome-associated proteins > ribosome biogenesis factor (CGL20) (2); Protein biosynthesis > organelle machinery > plastidial ribosome > plastidial ribosome-associated proteins > ribosome biogenesis factor (RBF1) (1); Protein biosynthesis > organelle machinery > plastidial ribosome > plastidial ribosome-associated proteins > ribosome biogenesis GTPase (RgbA) (1)

Protein biosynthesis > organelle machinery > plastidial ribosome > plastidial ribosome-associated proteins > hibernation-promoting factor (PSRP1) (2):
CDE02G4511, CDE05G3242

Protein biosynthesis > organelle machinery > plastidial ribosome > plastidial ribosome-associated proteins > ribosome biogenesis factor (PAC) (1):
- CDE01G0302

Protein biosynthesis > organelle machinery > plastidial ribosome > plastidial ribosome-associated proteins > ribosome biogenesis factor (CRASS) (2):
- CDE01G0491
- CDE02G1560

Protein biosynthesis > organelle machinery > plastidial ribosome > plastidial ribosome-associated proteins > ribosome biogenesis factor (RsgA) (1):
- CDE05G3252

Protein biosynthesis > organelle machinery > plastidial ribosome > plastidial ribosome-associated proteins > ribosome biogenesis factor (CGL20) (2):
- CDE04G2734
- CDE07G2010

Protein biosynthesis > organelle machinery > plastidial ribosome > plastidial ribosome-associated proteins > ribosome biogenesis factor (RBF1) (1):
- CDE01G0237

Protein biosynthesis > organelle machinery > plastidial ribosome > plastidial ribosome-associated proteins > ribosome biogenesis GTPase (RgbA) (1):
CDE08G1556
